# Histidine metabolism - Talaromyces marneffei
KEGG pathway tmf00340
Organism: Talaromyces marneffei (Eukaryotes > Fungi > Ascomycetes > Eurotiomycetes)
The steps and any description are KEGG's general ones. This genome's genes are matched to them by orthology.
Class: Metabolism > Amino acid metabolism

Histidine biosynthesis, PRPP => histidine (module M00026, complete in this genome)
(1) 5-Phospho-alpha-D-ribose 1-diphosphate <=> 1-(5-Phospho-D-ribosyl)-ATP. 1-(5-Phospho-D-ribosyl)-ATP + Diphosphate <=> ATP + 5-Phospho-alpha-D-ribose 1-diphosphate (R01071, EC 2.4.2.17). Catalysed by ATP phosphoribosyltransferase: EYB26_004880.
(2) 1-(5-Phospho-D-ribosyl)-ATP => Phosphoribosyl-AMP. 1-(5-Phospho-D-ribosyl)-ATP + H2O <=> Phosphoribosyl-AMP + Diphosphate (R04035, EC 3.6.1.31). Catalysed by phosphoribosyl-ATP pyrophosphohydrolase / phosphoribosyl-AMP cyclohydrolase / histidinol dehydrogenase: EYB26_006086.
(3) Phosphoribosyl-AMP => 5-(5-Phospho-D-ribosylaminoformimino)-1-(5-phosphoribosyl)-imidazole-4-carboxamide. Phosphoribosyl-AMP + H2O <=> 5-(5-Phospho-D-ribosylaminoformimino)-1-(5-phosphoribosyl)-imidazole-4-carboxamide (R04037, EC 3.5.4.19). Catalysed by phosphoribosyl-ATP pyrophosphohydrolase / phosphoribosyl-AMP cyclohydrolase / histidinol dehydrogenase: EYB26_006086.
(4) 5-(5-Phospho-D-ribosylaminoformimino)-1-(5-phosphoribosyl)-imidazole-4-carboxamide <=> N-(5'-Phospho-D-1'-ribulosylformimino)-5-amino-1-(5''-phospho-D-ribosyl)-4-imidazolecarboxamide (R04640, EC 5.3.1.16). Catalysed by phosphoribosylformimino-5-aminoimidazole carboxamide ribotide isomerase: EYB26_004538.
(5) N-(5'-Phospho-D-1'-ribulosylformimino)-5-amino-1-(5''-phospho-D-ribosyl)-4-imidazolecarboxamide => D-erythro-1-(Imidazol-4-yl)glycerol 3-phosphate. N-(5'-Phospho-D-1'-ribulosylformimino)-5-amino-1-(5''-phospho-D-ribosyl)-4-imidazolecarboxamide + L-Glutamine <=> D-erythro-1-(Imidazol-4-yl)glycerol 3-phosphate + 1-(5'-Phosphoribosyl)-5-amino-4-imidazolecarboxamide + L-Glutamate (R04558, EC 4.3.2.10). Catalysed by imidazole glycerol-phosphate synthase: EYB26_001308.
(6) D-erythro-1-(Imidazol-4-yl)glycerol 3-phosphate => 3-(Imidazol-4-yl)-2-oxopropyl phosphate. D-erythro-1-(Imidazol-4-yl)glycerol 3-phosphate <=> 3-(Imidazol-4-yl)-2-oxopropyl phosphate + H2O (R03457, EC 4.2.1.19). Catalysed by imidazoleglycerol-phosphate dehydratase: EYB26_009710.
(7) 3-(Imidazol-4-yl)-2-oxopropyl phosphate <=> L-Histidinol phosphate. L-Histidinol phosphate + 2-Oxoglutarate <=> 3-(Imidazol-4-yl)-2-oxopropyl phosphate + L-Glutamate (R03243, EC 2.6.1.9). Catalysed by histidinol-phosphate aminotransferase: EYB26_006131.
(8) L-Histidinol phosphate => L-Histidinol. L-Histidinol phosphate + H2O <=> L-Histidinol + Orthophosphate (R03013, EC 3.1.3.15). Catalysed by histidinol-phosphatase (PHP family): EYB26_004576.
(9) L-Histidinol => L-Histidinal. L-Histidinol + NAD+ <=> L-Histidinal + NADH + H+ (R03012, EC 1.1.1.23). Catalysed by phosphoribosyl-ATP pyrophosphohydrolase / phosphoribosyl-AMP cyclohydrolase / histidinol dehydrogenase: EYB26_006086.
(10) L-Histidinal => L-Histidine. L-Histidinal + H2O + NAD+ <=> L-Histidine + NADH + H+ (R01163, EC 1.1.1.23). Catalysed by phosphoribosyl-ATP pyrophosphohydrolase / phosphoribosyl-AMP cyclohydrolase / histidinol dehydrogenase: EYB26_006086.

Ergothioneine biosynthesis, fungi, histidine => ergothioneine (module M01061, complete in this genome)
(1) L-Histidine => Hercynine. L-Histidine + 3 S-Adenosyl-L-methionine + H+ <=> Hercynine + 3 S-Adenosyl-L-homocysteine (R01169, EC 2.1.1.44). Catalysed by L-histidine Nalpha-methyltransferase / hercynylcysteine S-oxide synthase: EYB26_002139.
(2) Hercynine => S-(Hercyn-2-yl)-L-cysteine S-oxide. Hercynine + L-Cysteine + Oxygen <=> S-(Hercyn-2-yl)-L-cysteine S-oxide + H2O (R11014, EC 1.21.3.10). Catalysed by L-histidine Nalpha-methyltransferase / hercynylcysteine S-oxide synthase: EYB26_002139.
(3) S-(Hercyn-2-yl)-L-cysteine S-oxide => Ergothioneine. S-(Hercyn-2-yl)-L-cysteine S-oxide + Reduced acceptor <=> Ergothioneine + Pyruvate + Ammonia + Acceptor (R11023, EC 4.4.1.36). Catalysed by hercynylcysteine S-oxide lyase: EYB26_003811, EYB26_004916.

Further reactions
Imidazole-4-acetaldehyde => Imidazole-4-acetate. Imidazole-4-acetaldehyde + NAD+ + H2O <=> Imidazole-4-acetate + NADH + H+ (R04065, EC 1.2.1.3). Catalysed by aldehyde dehydrogenase (NAD+): EYB26_002486, EYB26_006096, EYB26_006542, EYB26_008367, EYB26_008793, EYB26_009846.
N-Methylhistamine => Methylimidazole acetaldehyde. N-Methylhistamine + H2O + Oxygen <=> Methylimidazole acetaldehyde + Ammonia + Hydrogen peroxide (R04674, EC 1.4.3.4). Catalysed by monoamine oxidase: EYB26_008434.
Carnosine => beta-Alanyl-N(pi)-methyl-L-histidine. S-Adenosyl-L-methionine + Carnosine <=> S-Adenosyl-L-homocysteine + beta-Alanyl-N(pi)-methyl-L-histidine (R02144, EC 2.1.1.22). Catalysed by carnosine N-methyltransferase: EYB26_002655.

Modules complete in this genome
Histidine biosynthesis, PRPP => histidine (M00026)
Ergothioneine biosynthesis, fungi, histidine => ergothioneine (M01061)
